Organism: Pseudarcicella hirudinis. Proteins placed by automatic annotation (unreviewed entries).

Member: ribonucleoside-diphosphate reductase (EC 1.17.4.1). Genes: SAMN04515674_113102 (A0A1I5X3R5)
  a 2'-deoxyribonucleoside 5'-diphosphate + [thioredoxin]-disulfide + H2O = a ribonucleoside 5'-diphosphate + [thioredoxin]-dithiol [RHEA:23252]
Other members. Genes: SAMN04515674_11442 (A0A1I5XAX8)

Pathway: DNA replication (genetic information processing) in Pseudarcicella hirudinis.
